One subsystem of AGORA2 Lactococcus raffinolactis 4877, a genome-scale metabolic model of Lactococcus raffinolactis 4877, version 2.01: 4 reactions and 2 genes.
Reactions are grouped by the subsystem they have in other AGORA2 strains.

- H2O + 1D-myo-inositol 1-phosphate(2-) → myo-inositol + phosphate in the cytoplasm. Myo-Inositol 1-Phosphatase (EC 3.1.3.25), encoded by g.25584.CDS.1673.
- myo-inositol + NAD+ → 2-Inosose + H+ + NADH in the cytoplasm. inositol 2 dehydrogenase (EC 1.1.1.18), encoded by g.25584.CDS.1412.
- H2O + 1D-myo-inositol 3-phosphate(2-) → myo-inositol + phosphate in the cytoplasm. Myo-Inositol 3-Phosphatase (EC 3.1.3.25), encoded by g.25584.CDS.1673.
- H2O + 1D-myo-inositol 4-phosphate(2-) → myo-inositol + phosphate in the cytoplasm. Myo-Inositol 4-Phosphatase (EC 3.1.3.25), encoded by g.25584.CDS.1673.

Genes: g.25584.CDS.1412, g.25584.CDS.1673

Subsystem: Inositol phosphate metabolism